Path2Models BMID000000140652: Benzoate degradation
Organism: Dickeya zeae (strain Ech1591)
7 reactions and 15 genes.
The model assigns no subsystems; reactions are grouped by the KEGG pathway of their KEGG reaction, so a group may be only a fragment of its pathway. Arrows are two-way because the pipeline did not curate directions.

reaction | equation | compartment | EC | gene rule | PMID
(S)-3-Hydroxybutanoyl-CoA hydro-lyase | H2O + crotonoyl-CoA(4-) <-> (S)-3-hydroxybutanoyl-CoA(4-) | intracellular | 4.2.1.-, 4.2.1.116, 4.2.1.17, 4.2.1.55 | fadJ or fadB or MetaCyc_GJ85_223_MONOMER or MetaCyc_GJ85_3344_MONOMER | -
(S)-3-Hydroxybutanoyl-CoA:NADP+ oxidoreductase | H(+) + acetoacetyl-CoA(4-) + NADPH <-> (S)-3-hydroxybutanoyl-CoA(4-) + NADP(+) | intracellular | 1.1.1.157, 1.1.1.35 | fadJ or fadB | -
R05586 | CoA + 3-oxopimeloyl-CoA(5-) <-> acetyl-CoA(4-) + glutaryl-CoA(5-) | intracellular | 2.3.1.- | DD1591_RS17750 | -
Succinyl-CoA:acetyl-CoA C-acyltransferase | CoA + 3-oxoadipyl-CoA(5-) <-> acetyl-CoA(4-) + succinyl-CoA(5-) | intracellular | 2.3.1.-, 2.3.1.16, 2.3.1.174 | fadI or fadA | -
acetaldehyde:NAD+ oxidoreductase (CoA-acetylating) | H(+) + NADH(2-) + acetyl-CoA(4-) <-> CoA + acetaldehyde + NAD(+) | intracellular | 1.2.1.10 | DD1591_RS04820 or adhE or MetaCyc_GJ85_990_MONOMER or MetaCyc_GJ85_1396_MONOMER or MetaCyc_GJ85_3575_MONOMER | -
benzoate:CoA ligase (AMP-forming) | diphosphate(3-) + AMP + benzoyl-CoA <-> CoA + benzoate + ATP | intracellular | 6.2.1.25 | MetaCyc_GJ85_2046_MONOMER | -
R03966 | (3E)-2-oxohex-3-enedioate <-> (3E)-2-oxohex-3-enedioate | intracellular | 5.3.2.-, 5.3.2.6 | pptA or DD1591_RS20245 | -

Genes: fadJ, fadB, MetaCyc_GJ85_223_MONOMER, MetaCyc_GJ85_3344_MONOMER, DD1591_RS17750, fadI, fadA, pptA, DD1591_RS20245, DD1591_RS04820, adhE, MetaCyc_GJ85_990_MONOMER, MetaCyc_GJ85_1396_MONOMER, MetaCyc_GJ85_3575_MONOMER, MetaCyc_GJ85_2046_MONOMER